Pathway: Tyrosine metabolism - Erwinia sp. E602
KEGG pathway erwe00350
Organism: Erwinia sp. E602 (Prokaryotes > Bacteria > Enterobacteria > Erwinia)
Projected from a reference pathway through KEGG orthologs, so not all of it need apply to this organism.
Class: Metabolism > Amino acid metabolism

## Homoprotocatechuate degradation, homoprotocatechuate => 2-oxohept-3-enedioate (module M00533, partly present)
(1) 3,4-Dihydroxyphenylacetate <=> 2-Hydroxy-5-carboxymethylmuconate semialdehyde. Reaction R03303. No gene is listed for this step.
(2) 2-Hydroxy-5-carboxymethylmuconate semialdehyde <=> 5-Carboxymethyl-2-hydroxymuconate. 2-Hydroxy-5-carboxymethylmuconate semialdehyde + NAD+ + H2O <=> 5-Carboxymethyl-2-hydroxymuconate + NADH + H+ (R04418, EC 1.2.1.60). Catalysed by 5-carboxymethyl-2-hydroxymuconic-semialdehyde dehydrogenase: hpaE (GKQ23_00465).
(3) 5-Carboxymethyl-2-hydroxymuconate <=> 5-Carboxy-2-oxohept-3-enedioate (R04379, EC 5.3.3.10). Catalysed by 5-carboxymethyl-2-hydroxymuconate isomerase: GKQ23_00475.
(4) 5-Carboxy-2-oxohept-3-enedioate => 2-Hydroxyhepta-2,4-dienedioate. 5-Carboxy-2-oxohept-3-enedioate <=> 2-Hydroxyhepta-2,4-dienedioate + CO2 (R04380, EC 4.1.1.68). Catalysed by 5-oxopent-3-ene-1,2,5-tricarboxylate decarboxylase / 2-hydroxyhepta-2,4-diene-1,7-dioate isomerase: GKQ23_00460.
(5) 2-Hydroxyhepta-2,4-dienedioate <=> 2-Oxohept-3-enedioate. 2-Oxohept-3-enedioate <=> 2-Hydroxyhepta-2,4-dienedioate (R04134, EC 5.3.3.-). Catalysed by 5-oxopent-3-ene-1,2,5-tricarboxylate decarboxylase / 2-hydroxyhepta-2,4-diene-1,7-dioate isomerase: GKQ23_00460.

## Further reactions
* L-Tyrosine <=> 3-(4-Hydroxyphenyl)pyruvate. L-Tyrosine + 2-Oxoglutarate <=> 3-(4-Hydroxyphenyl)pyruvate + L-Glutamate (R00734, EC 2.6.1.1, 2.6.1.57, 2.6.1.9). Catalysed by aspartate aminotransferase: GKQ23_15025; aspartate aminotransferase: GKQ23_16195; histidinol-phosphate aminotransferase: hisC (GKQ23_09175); aromatic-amino-acid transaminase: GKQ23_21900.
* 3,4-Dihydroxyphenylacetaldehyde => 3,4-Dihydroxyphenylacetate. 3,4-Dihydroxyphenylacetaldehyde + NAD+ + H2O <=> 3,4-Dihydroxyphenylacetate + NADH + H+ (R03300, EC 1.2.1.39). Catalysed by phenylacetaldehyde dehydrogenase: GKQ23_00975.
* Tyramine => 4-Hydroxyphenylacetaldehyde. Tyramine + H2O + Oxygen <=> 4-Hydroxyphenylacetaldehyde + Ammonia + Hydrogen peroxide (R02382, EC 1.4.3.-). Catalysed by tyramine oxidase subunit B: GKQ23_02395.
* 4-Hydroxyphenylacetaldehyde <=> 4-Hydroxyphenylacetate. 4-Hydroxyphenylacetaldehyde + NAD+ + H2O <=> 4-Hydroxyphenylacetate + NADH + H+ (R02695, EC 1.2.1.39). Catalysed by phenylacetaldehyde dehydrogenase: GKQ23_00975.
* 4-Hydroxyphenylacetate => 3,4-Dihydroxyphenylacetate. 4-Hydroxyphenylacetate + Oxygen + NADH + H+ <=> 3,4-Dihydroxyphenylacetate + NAD+ + H2O (R02698, EC 1.14.14.9). Catalysed by 4-hydroxyphenylacetate 3-monooxygenase: hpaB (GKQ23_00500); flavin reductase (NADH): hpaC (GKQ23_00505).
* 4-Hydroxyphenylacetaldehyde => 4-Hydroxyphenylethanol. 4-Hydroxyphenylethanol + NAD+ <=> 4-Hydroxyphenylacetaldehyde + NADH + H+ (R04304, EC 1.1.1.90). Catalysed by aryl-alcohol dehydrogenase: GKQ23_23550.
* 2-Hydroxyhepta-2,4-dienedioate => 2,4-Dihydroxyhept-2-enedioate. 2-Hydroxyhepta-2,4-dienedioate + H2O <=> 2,4-Dihydroxyhept-2-enedioate (R06897, EC 4.2.1.-). Catalysed by 2-oxo-hept-3-ene-1,7-dioate hydratase: hpaH (GKQ23_00480).
* 2,4-Dihydroxyhept-2-enedioate => Succinate semialdehyde. Succinate semialdehyde + Pyruvate <=> 2,4-Dihydroxyhept-2-enedioate (R01647, EC 4.1.2.52). Catalysed by 4-hydroxy-2-oxoheptanedioate aldolase: hpaI (GKQ23_00485), GKQ23_10125.
* Succinate semialdehyde => Succinate. Succinate semialdehyde + NAD+ + H2O <=> Succinate + NADH + H+ (R00713, EC 1.2.1.16). Catalysed by succinate-semialdehyde dehydrogenase / glutarate-semialdehyde dehydrogenase: GKQ23_06075, GKQ23_09770, GKQ23_10120, GKQ23_15975.
* Succinate semialdehyde => Succinate. Succinate semialdehyde + NADP+ + H2O <=> Succinate + NADPH + H+ (R00714, EC 1.2.1.16, 1.2.1.79). Catalysed by succinate-semialdehyde dehydrogenase / glutarate-semialdehyde dehydrogenase: GKQ23_06075, GKQ23_09770, GKQ23_10120, GKQ23_15975.
* 2-Oxohept-3-enedioate => 2,4-Dihydroxyhept-2-enedioate. 2-Oxohept-3-enedioate + H2O <=> 2,4-Dihydroxyhept-2-enedioate (R04132, EC 4.2.1.-). Catalysed by 2-oxo-hept-3-ene-1,7-dioate hydratase: hpaH.
* Dopamine => 3,4-Dihydroxyphenylacetaldehyde. Dopamine + H2O + Oxygen <=> 3,4-Dihydroxyphenylacetaldehyde + Ammonia + Hydrogen peroxide (R04300, EC 1.4.3.-). Catalysed by tyramine oxidase subunit B: GKQ23_02395.
* 3-Hydroxyphenylacetate => 3,4-Dihydroxyphenylacetate. 3-Hydroxyphenylacetate + Oxygen + NADH + H+ <=> 3,4-Dihydroxyphenylacetate + NAD+ + H2O (R03299, EC 1.14.14.9). Catalysed by 4-hydroxyphenylacetate 3-monooxygenase: hpaB; flavin reductase (NADH): hpaC.
* 3,4-Dihydroxyphenylethyleneglycol <=> 3,4-Dihydroxymandelaldehyde. 3,4-Dihydroxyphenylethyleneglycol + NAD+ <=> 3,4-Dihydroxymandelaldehyde + NADH + H+ (R04880, EC 1.1.1.1). Catalysed by S-(hydroxymethyl)glutathione dehydrogenase / alcohol dehydrogenase: GKQ23_08775; acetaldehyde dehydrogenase / alcohol dehydrogenase: adhE (GKQ23_13305).

## Other genes on the map
* GKQ23_02405
